Organism: Tulasnella calospora MUT 4182. Proteins placed by automatic annotation (unreviewed entries).

Sub-pathway: phosphatidylethanolamine from CDP-diacylglycerol
Step 2 of 2: phosphatidylserine decarboxylase (EC 4.1.1.65). Genes: PSD2 (M407DRAFT_240403, A0A0C3ML89), PSD1 (M407DRAFT_65443, A0A0C3QXC5)
  a 1,2-diacyl-sn-glycero-3-phospho-L-serine + H(+) = a 1,2-diacyl-sn-glycero-3-phosphoethanolamine + CO2 [RHEA:20828]

Pathway: phosphatidylethanolamine biosynthesis (phospholipid metabolism) in Tulasnella calospora MUT 4182.
